MapMan bin: Coenzyme metabolism > tetrapyrrol biosynthesis > uroporphyrinogen III formation > uroporphyrinogen III synthase
Species: Utricularia gibba
Database: MapMan bin assignment (PLAZA 5.0)
Identifier: 7.12.2.3
Parent bin: Coenzyme metabolism > tetrapyrrol biosynthesis > uroporphyrinogen III formation

Genes assigned to this bin (1):
- unitig_32.g11128
